MapMan bin: Protein modification > phosphorylation > TKL protein kinase superfamily > protein kinase (LRR-II)
Species: Daucus carota
Database: MapMan bin assignment (PLAZA 5.0)
Identifier: 18.4.1.2
Parent bin: Protein modification > phosphorylation > TKL protein kinase superfamily

Genes assigned to this bin (14):
- DCAR_003490
- DCAR_007071
- DCAR_007534
- DCAR_009897
- DCAR_010079
- DCAR_010081
- DCAR_010988
- DCAR_014255
- DCAR_017931
- DCAR_026288
- DCAR_026532
- DCAR_030137
- DCAR_031121
- DCAR_031792
